Valine, leucine and isoleucine biosynthesis - Alcanivorax borkumensis
KEGG pathway abo00290
Organism: Alcanivorax borkumensis (Prokaryotes > Bacteria > other Gammaproteobacteria > Alcanivorax)
The steps and any description are KEGG's general ones. This genome's genes are matched to them by orthology.
Class: Metabolism > Amino acid metabolism

[Valine/isoleucine biosynthesis, pyruvate => valine / 2-oxobutanoate => isoleucine (module M00019, complete in this genome)]
Step 1: Pyruvate => (S)-2-Acetolactate. (S)-2-Acetolactate + CO2 <=> 2 Pyruvate (R00226, EC 2.2.1.6). Catalysed by acetolactate synthase I/II/III large subunit: ilvB-1 (ABO_0481), ilvB-2 (ABO_0704); acetolactate synthase I/III small subunit: ilvN (ABO_0482).
Step 2: (S)-2-Acetolactate <=> 3-Hydroxy-3-methyl-2-oxobutanoic acid (R05071, EC 1.1.1.86). Catalysed by ketol-acid reductoisomerase: ilvC (ABO_0485).
Step 3: 3-Hydroxy-3-methyl-2-oxobutanoic acid <=> (R)-2,3-Dihydroxy-3-methylbutanoate. (R)-2,3-Dihydroxy-3-methylbutanoate + NADP+ <=> 3-Hydroxy-3-methyl-2-oxobutanoic acid + NADPH + H+ (R04440, EC 1.1.1.86). Catalysed by ketol-acid reductoisomerase: ilvC.
  Alternative to steps 2-3: (S)-2-Acetolactate => (R)-2,3-Dihydroxy-3-methylbutanoate. (R)-2,3-Dihydroxy-3-methylbutanoate + NADP+ <=> (S)-2-Acetolactate + NADPH + H+ (R04439, EC 1.1.1.86). Catalysed by ketol-acid reductoisomerase: ilvC.
Step 4: (R)-2,3-Dihydroxy-3-methylbutanoate => 3-Methyl-2-oxobutanoic acid. (R)-2,3-Dihydroxy-3-methylbutanoate <=> 3-Methyl-2-oxobutanoic acid + H2O (R04441, EC 4.2.1.9). Catalysed by dihydroxy-acid dehydratase: ilvD-1 (ABO_0180), ilvD2 (ABO_2312).
Step 5: 3-Methyl-2-oxobutanoic acid => L-Valine. L-Valine + 2-Oxoglutarate <=> 3-Methyl-2-oxobutanoic acid + L-Glutamate (R01214, EC 2.6.1.42). Catalysed by branched-chain amino acid aminotransferase: ilvE (ABO_2301).
Step 6: New starting compound: 2-Oxobutanoate => (S)-2-Aceto-2-hydroxybutanoate. Pyruvate + 2-Oxobutanoate <=> (S)-2-Aceto-2-hydroxybutanoate + CO2 (R08648, EC 2.2.1.6). Catalysed by acetolactate synthase I/II/III large subunit: ilvB-1, ilvB-2; acetolactate synthase I/III small subunit: ilvN.
Step 7: (S)-2-Aceto-2-hydroxybutanoate <=> (R)-3-Hydroxy-3-methyl-2-oxopentanoate (R05069, EC 1.1.1.86). Catalysed by ketol-acid reductoisomerase: ilvC.
Step 8: (R)-3-Hydroxy-3-methyl-2-oxopentanoate <=> (R)-2,3-Dihydroxy-3-methylpentanoate. (R)-2,3-Dihydroxy-3-methylpentanoate + NADP+ <=> (R)-3-Hydroxy-3-methyl-2-oxopentanoate + NADPH + H+ (R05068, EC 1.1.1.86). Catalysed by ketol-acid reductoisomerase: ilvC.
Step 9: (R)-2,3-Dihydroxy-3-methylpentanoate => (S)-3-Methyl-2-oxopentanoic acid. (R)-2,3-Dihydroxy-3-methylpentanoate <=> (S)-3-Methyl-2-oxopentanoic acid + H2O (R05070, EC 4.2.1.9). Catalysed by dihydroxy-acid dehydratase: ilvD-1, ilvD2.
Step 10: (S)-3-Methyl-2-oxopentanoic acid => L-Isoleucine. L-Isoleucine + 2-Oxoglutarate <=> (S)-3-Methyl-2-oxopentanoic acid + L-Glutamate (R02199, EC 2.6.1.42). Catalysed by branched-chain amino acid aminotransferase: ilvE.

[Leucine biosynthesis, 2-oxoisovalerate => 2-oxoisocaproate (module M00432, complete in this genome)]
Step 1: 3-Methyl-2-oxobutanoic acid + Acetyl-CoA => alpha-Isopropylmalate. alpha-Isopropylmalate + CoA <=> Acetyl-CoA + 3-Methyl-2-oxobutanoic acid + H2O (R01213, EC 2.3.3.13). Catalysed by 2-isopropylmalate synthase: leuA (ABO_0638), leuA (ABO_2437).
Step 2: alpha-Isopropylmalate <=> (2R,3S)-3-Isopropylmalate. alpha-Isopropylmalate <=> 2-Isopropylmaleate + H2O (R03968, EC 4.2.1.33). Catalysed by 3-isopropylmalate/(R)-2-methylmalate dehydratase large subunit: leuC (ABO_1470); 3-isopropylmalate/(R)-2-methylmalate dehydratase small subunit: leuD (ABO_1469). Then: (2R,3S)-3-Isopropylmalate <=> 2-Isopropylmaleate + H2O (R04001, EC 4.2.1.33). Catalysed by 3-isopropylmalate/(R)-2-methylmalate dehydratase large subunit: leuC; 3-isopropylmalate/(R)-2-methylmalate dehydratase small subunit: leuD.
Step 3: (2R,3S)-3-Isopropylmalate => 4-Methyl-2-oxopentanoate. (2R,3S)-3-Isopropylmalate + NAD+ <=> (2S)-2-Isopropyl-3-oxosuccinate + NADH + H+ (R04426, EC 1.1.1.85). Catalysed by 3-isopropylmalate dehydrogenase: leuB (ABO_1467). Then: 4-Methyl-2-oxopentanoate + CO2 <=> (2S)-2-Isopropyl-3-oxosuccinate (R01652). Non-enzymatic.

[Isoleucine biosynthesis, pyruvate => 2-oxobutanoate (module M00535, partly present)]
Step 1: Pyruvate => (R)-2-Methylmalate. Reaction R07399. No gene is listed for this step.
Step 2: (R)-2-Methylmalate => 2-Methylmaleate. (R)-2-Methylmalate <=> 2-Methylmaleate + H2O (R03896, EC 4.2.1.35). Catalysed by 3-isopropylmalate/(R)-2-methylmalate dehydratase large subunit: leuC; 3-isopropylmalate/(R)-2-methylmalate dehydratase small subunit: leuD.
Step 3: 2-Methylmaleate => D-erythro-3-Methylmalate. 2-Methylmaleate + H2O <=> D-erythro-3-Methylmalate (R03898, EC 4.2.1.35). Catalysed by 3-isopropylmalate/(R)-2-methylmalate dehydratase large subunit: leuC; 3-isopropylmalate/(R)-2-methylmalate dehydratase small subunit: leuD.
Step 4: D-erythro-3-Methylmalate => 2-Oxobutanoate. 2-Oxobutanoate + CO2 + NADH + H+ <=> D-erythro-3-Methylmalate + NAD+ (R00994, EC 1.1.1.85). Catalysed by 3-isopropylmalate dehydrogenase: leuB.

[Further reactions]
  L-Threonine => 2-Oxobutanoate. L-Threonine <=> 2-Oxobutanoate + Ammonia (R00996, EC 4.3.1.19). Catalysed by threonine dehydratase: ilvA (ABO_2605).
  3-Methyl-2-oxobutanoic acid <=> L-Valine. L-Valine + Pyruvate <=> 3-Methyl-2-oxobutanoic acid + L-Alanine (R01215, EC 2.6.1.66). Catalysed by alanine-synthesizing transaminase: ABO_1183.
  L-Leucine <=> 4-Methyl-2-oxopentanoate. L-Leucine + 2-Oxoglutarate <=> 4-Methyl-2-oxopentanoate + L-Glutamate (R01090, EC 2.6.1.42). Catalysed by branched-chain amino acid aminotransferase: ilvE.

[Modules complete in this genome]
  Valine/isoleucine biosynthesis, pyruvate => valine / 2-oxobutanoate => isoleucine (M00019)
  Isoleucine biosynthesis, threonine => 2-oxobutanoate => isoleucine (M00570)
  Leucine biosynthesis, 2-oxoisovalerate => 2-oxoisocaproate (M00432)
